Pathway: Integrated stress response (ISR) signaling pathway - Candidatus Tachikawaea gelatinosa
KEGG pathway sbw04156
Organism: Candidatus Tachikawaea gelatinosa (Prokaryotes > Bacteria > Enterobacteria > Tachikawaea)
Projected from a reference pathway through KEGG orthologs, so not all of it need apply to this organism.
Only part of this genome's gene assignments is listed here.
Class: Cellular Processes > Cell growth and death

Genes
* dnaK (TGUWTKB_5670): molecular chaperone DnaK [K04043]
* groL (TGUWTKB_6490): 60 kDa chaperonin [K04077; EC 5.6.1.7]
* htpG (TGUWTKB_6100): molecular chaperone HtpG [K04079]
* trnM (TGUWTKB_2820): tRNA Met [K14230]
* trnM (TGUWTKB_5760): tRNA Met [K14230]
* trnM (TGUWTKB_6370): tRNA Met [K14230]
